Organism: Photobacterium aquae. Proteins placed by automatic annotation (unreviewed entries).

Sub-pathway: sn-glycerol 3-phosphate from glycerol
Step 1 of 1: glycerol kinase (EC 2.7.1.30). Genes: glpK (ABT56_05225, A0A0J1JZ06)
  glycerol + ATP = sn-glycerol 3-phosphate + ADP + H(+) [RHEA:21644]

Sub-pathway: glycerone phosphate from sn-glycerol 3-phosphate (anaerobic route)
Step 1 of 1: glycerol-3-phosphate dehydrogenase (EC 1.1.5.3). Genes: ABT56_01200 (A0A0J1HB31), glpB (ABT56_01205, A0A0J1HB48)
  a quinone + sn-glycerol 3-phosphate = dihydroxyacetone phosphate + a quinol [RHEA:18977]

Pathway: glycerol degradation via glycerol kinase pathway (polyol metabolism) in Photobacterium aquae.
